AGORA2 Pseudomonas nitroreducens HBP1: Folate metabolism
Organism: Pseudomonas nitroreducens HBP1
24 reactions and 28 genes.
Reactions are grouped by the subsystem they have in other AGORA2 strains.

- chorismate + L-glutamine => 4-amino-4-deoxychorismate + L-glutamate in the cytoplasm. 4-amino-4-deoxychorismate synthase (EC 2.6.1.85), encoded by g.214879.CDS.1290 or g.214879.CDS.1290 or g.214879.CDS.4476 or g.214879.CDS.4315.
- 4-amino-4-deoxychorismate => 4-Aminobenzoate + proton + Pyruvate in the cytoplasm. 4-aminobenzoate synthase (EC 4.1.3.38), encoded by g.214879.CDS.2976 or g.214879.CDS.5235 or g.214879.CDS.3660.
- 2-Amino-4-hydroxy-6-hydroxymethyl-7,8-dihydropteridine + 4-Aminobenzoate => Dihydropteroate + Water in the cytoplasm. dihydropteroate synthase (EC 2.5.1.15), encoded by g.214879.CDS.4153.
- ATP + Dihydropteroate + L-glutamate => ADP + 7,8-Dihydrofolate + proton + hydrogenphosphate in the cytoplasm. dihydrofolate synthase (EC 6.3.2.12), encoded by g.214879.CDS.6717 and g.214879.CDS.6717.
- 7,8-Dihydrofolate + Nicotinamide adenine dinucleotide phosphate <=> Folate + Nicotinamide adenine dinucleotide phosphate - reduced in the cytoplasm. dihydrofolate reductase (EC 1.5.1.3), encoded by g.214879.CDS.518 or g.214879.CDS.4871 or g.214879.CDS.579 or g.214879.CDS.5600.
- 7,8-Dihydrofolate + proton + Nicotinamide adenine dinucleotide phosphate - reduced <=> Nicotinamide adenine dinucleotide phosphate + 5,6,7,8-Tetrahydrofolate in the cytoplasm. Dihydrofolate Reductase (EC 1.5.1.3), encoded by g.214879.CDS.518 or g.214879.CDS.5600 or g.214879.CDS.579 or g.214879.CDS.4871.
- ATP + L-glutamate + 5,6,7,8-Tetrahydrofolate => ADP + proton + hydrogenphosphate + Tetrahydrofolyl-[Glu](2) in the cytoplasm. TetrahydrofolateL-glutamate gamma-ligase (ADP-forming) (EC 6.3.2.17), encoded by g.214879.CDS.6717 and g.214879.CDS.6717.
- 5-Formiminotetrahydrofolate + L-glutamate <=> N-Formimidoyl-L-glutamate + proton + 5,6,7,8-Tetrahydrofolate in the cytoplasm. Glutamate formiminotransferase (EC 2.1.2.5) @ Glutamate formyltransferase, encoded by g.214879.CDS.2042.
- Glycine + Nicotinamide adenine dinucleotide + 5,6,7,8-Tetrahydrofolate => Carbon dioxide + 5,10-Methylenetetrahydrofolate + Nicotinamide adenine dinucleotide - reduced + Ammonium in the cytoplasm. Glycine Cleavage System (EC 2.1.2.10), encoded by g.214879.CDS.3914.
- 5-Methyltetrahydrofolate + Nicotinamide adenine dinucleotide phosphate <=> 2 proton + 5,10-Methylenetetrahydrofolate + Nicotinamide adenine dinucleotide phosphate - reduced in the cytoplasm. methylenetetrahydrofolate reductase NADPH2 (EC 1.5.1.20), encoded by g.214879.CDS.2479.
- 5,10-Methylenetetrahydrofolate + Nicotinamide adenine dinucleotide phosphate <=> 5,10-Methenyltetrahydrofolate + Nicotinamide adenine dinucleotide phosphate - reduced in the cytoplasm. Methylenetetrahydrofolate Dehydrogenase (NADP) (EC 1.5.1.5), encoded by (g.214879.CDS.4088 or g.214879.CDS.4682) and (g.214879.CDS.4088 or g.214879.CDS.4682).
- 5-formyltetrahydrofolate(2-) + proton <=> Water + 5,10-Methenyltetrahydrofolate in the cytoplasm. aminomethyltransferase, encoded by g.214879.CDS.3914.
- Water + 5,10-Methenyltetrahydrofolate <=> 10-Formyltetrahydrofolate + proton in the cytoplasm. Methenyltetrahydrofolate Cyclohydrolase (EC 3.5.4.9), encoded by (g.214879.CDS.4088 or g.214879.CDS.4682) and (g.214879.CDS.4682 or g.214879.CDS.4088).
- 10-Formyltetrahydrofolate + ATP + 4 L-glutamate => 10-formyltetrahydrofolate-[Glu](5) + ADP + 3 Water + proton + hydrogenphosphate in the cytoplasm. Folylpolyglutamate Synthetase (10Fthf) (EC 6.3.2.17), encoded by g.214879.CDS.6717 and g.214879.CDS.6717.
- 10-Formyltetrahydrofolate + Water => Formate + proton + 5,6,7,8-Tetrahydrofolate in the cytoplasm. formyltetrahydrofolate deformylase (EC 3.5.1.10), encoded by g.214879.CDS.426 or g.214879.CDS.6226.
- 2-Amino-4-hydroxy-6-hydroxymethyl-7,8-dihydropteridine diphosphate + 4-Aminobenzoate => Dihydropteroate + Diphosphate in the cytoplasm. dihydropteroate synthase (EC 2.5.1.15), encoded by g.214879.CDS.4153.
- 7,8-dihydroneopterin 3-triphosphate(4-) + 3 Water => Dihydroneopterin + 2 proton + 3 hydrogenphosphate in the cytoplasm. alkaline phosphatase (Dihydroneopterin) (EC 3.1.3.1), encoded by g.214879.CDS.4381.
- Dihydroneopterin => 2-Amino-4-hydroxy-6-hydroxymethyl-7,8-dihydropteridine + glycolaldehyde in the cytoplasm. dihydroneopterin aldolase (EC 4.1.2.25), encoded by g.214879.CDS.2158.
- 2-Amino-4-hydroxy-6-hydroxymethyl-7,8-dihydropteridine + ATP => 2-Amino-4-hydroxy-6-hydroxymethyl-7,8-dihydropteridine diphosphate + AMP + proton in the cytoplasm. 2-amino-4-hydroxy-6-hydroxymethyldihydropteridine diphosphokinase (EC 2.7.6.3), encoded by g.214879.CDS.4807 or g.214879.CDS.2213.
- 5-formyltetrahydrofolate(2-) + ATP => ADP + 5,10-Methenyltetrahydrofolate + hydrogenphosphate in the cytoplasm. 5-Formethyltetrahydrofolate Cyclo-Ligase (EC 6.3.3.2), encoded by g.214879.CDS.4808.
- GTP + Water => Formamidopyrimidine nucleoside triphosphate in the cytoplasm. GTP 7, 8-8, 9-Dihydrolase (EC 3.5.4.16), encoded by g.214879.CDS.2056 or g.214879.CDS.263 or g.214879.CDS.4391 or g.214879.CDS.6462.
- Formamidopyrimidine nucleoside triphosphate + Water => 2,5-Diaminopyrimidine nucleoside triphosphate + Formate + proton in the cytoplasm. Formamidopyrimidine Nucleoside Triphosphate 7, 8-8, 9-Dihydrolase (EC 3.5.4.16), encoded by g.214879.CDS.2056 or g.214879.CDS.4391 or g.214879.CDS.263 or g.214879.CDS.6462.
- 2,5-Diaminopyrimidine nucleoside triphosphate => 2,5-Diamino-6-(5-triphosphoryl-3,4-trihydroxy-2-oxopentyl)- amino-4-oxopyrimidine in the cytoplasm. GTP 7, 8-8, 9-Dihydrolase (EC 3.5.4.16), encoded by g.214879.CDS.263 or g.214879.CDS.4391 or g.214879.CDS.2056 or g.214879.CDS.6462.
- 7,8-dihydroneopterin 3-triphosphate(4-) + Water => 2,5-Diamino-6-(5-triphosphoryl-3,4-trihydroxy-2-oxopentyl)- amino-4-oxopyrimidine in the cytoplasm. 2-Amino-4-Hydroxy-6- (Erythro-1, 2, 3-Trihydroxypropyl) Dihydropteridine Triphosphate 7, 8-8, 9-Dihydrolase (EC 3.5.4.16), encoded by g.214879.CDS.4391 or g.214879.CDS.263 or g.214879.CDS.2056 or g.214879.CDS.6462.